A KEGG organism pathway
Organism: Tropicibacter oceani (Prokaryotes > Bacteria > Alphaproteobacteria > Tropicibacter)
Projected from a reference pathway through KEGG orthologs, so not all of it need apply to this organism.

Reaction sequence 1:
(1) D-Glyceraldehyde 3-phosphate + Pyruvate <=> 1-Deoxy-D-xylulose 5-phosphate. Pyruvate + D-Glyceraldehyde 3-phosphate <=> 1-Deoxy-D-xylulose 5-phosphate + CO2 (R05636, EC 2.2.1.7). Catalysed by 1-deoxy-D-xylulose-5-phosphate synthase: dxs (QF118_00060).
(2) 1-Deoxy-D-xylulose 5-phosphate => 2-C-Methyl-D-erythritol 4-phosphate. 2-C-Methyl-D-erythritol 4-phosphate + NADP+ <=> 1-Deoxy-D-xylulose 5-phosphate + NADPH + H+ (R05688, EC 1.1.1.267). Catalysed by 1-deoxy-D-xylulose-5-phosphate reductoisomerase: dxr (QF118_12750).
(3) 2-C-Methyl-D-erythritol 4-phosphate => 4-(Cytidine 5'-diphospho)-2-C-methyl-D-erythritol. 2-C-Methyl-D-erythritol 4-phosphate + CTP <=> 4-(Cytidine 5'-diphospho)-2-C-methyl-D-erythritol + Diphosphate (R05633, EC 2.7.7.60). Catalysed by 2-C-methyl-D-erythritol 4-phosphate cytidylyltransferase / 2-C-methyl-D-erythritol 2,4-cyclodiphosphate synthase: QF118_14470.
(4) 4-(Cytidine 5'-diphospho)-2-C-methyl-D-erythritol => 2-Phospho-4-(cytidine 5'-diphospho)-2-C-methyl-D-erythritol. 4-(Cytidine 5'-diphospho)-2-C-methyl-D-erythritol + ATP <=> 2-Phospho-4-(cytidine 5'-diphospho)-2-C-methyl-D-erythritol + ADP (R05634, EC 2.7.1.148). Catalysed by 4-diphosphocytidyl-2-C-methyl-D-erythritol kinase: QF118_04615.
(5) 2-Phospho-4-(cytidine 5'-diphospho)-2-C-methyl-D-erythritol => 2-C-Methyl-D-erythritol 2,4-cyclodiphosphate. 2-Phospho-4-(cytidine 5'-diphospho)-2-C-methyl-D-erythritol <=> 2-C-Methyl-D-erythritol 2,4-cyclodiphosphate + CMP (R05637, EC 4.6.1.12). Catalysed by 2-C-methyl-D-erythritol 4-phosphate cytidylyltransferase / 2-C-methyl-D-erythritol 2,4-cyclodiphosphate synthase: QF118_14470.
(6) 2-C-Methyl-D-erythritol 2,4-cyclodiphosphate => 1-Hydroxy-2-methyl-2-butenyl 4-diphosphate. 2-C-Methyl-D-erythritol 2,4-cyclodiphosphate + 2 Reduced ferredoxin <=> 1-Hydroxy-2-methyl-2-butenyl 4-diphosphate + H2O + 2 Oxidized ferredoxin (R08689, EC 1.17.7.1). Catalysed by (E)-4-hydroxy-3-methylbut-2-enyl-diphosphate synthase: ispG (QF118_12170). Alternatively: 1-Hydroxy-2-methyl-2-butenyl 4-diphosphate + H2O + Oxidized flavodoxin <=> 2-C-Methyl-D-erythritol 2,4-cyclodiphosphate + Reduced flavodoxin (R10859, EC 1.17.7.3). Catalysed by (E)-4-hydroxy-3-methylbut-2-enyl-diphosphate synthase: ispG.
(7) 1-Hydroxy-2-methyl-2-butenyl 4-diphosphate => Isopentenyl diphosphate. 1-Hydroxy-2-methyl-2-butenyl 4-diphosphate + 2 Reduced ferredoxin + 2 H+ <=> Isopentenyl diphosphate + 2 Oxidized ferredoxin + H2O (R05884, EC 1.17.7.4). Catalysed by 4-hydroxy-3-methylbut-2-en-1-yl diphosphate reductase: ispH (QF118_05215).
(8) Isopentenyl diphosphate <=> Dimethylallyl diphosphate (R01123, EC 5.3.3.2). Catalysed by isopentenyl-diphosphate Delta-isomerase: idi (QF118_03475).

Reaction sequence 2 (genes listed for only part of it):
(1) Dimethylallyl diphosphate + Isopentenyl diphosphate => Geranyl diphosphate. Dimethylallyl diphosphate + Isopentenyl diphosphate <=> Diphosphate + Geranyl diphosphate (R01658, EC 2.5.1.1). Catalysed by farnesyl diphosphate synthase: QF118_00065.
(2) Geranyl diphosphate + Isopentenyl diphosphate => trans,trans-Farnesyl diphosphate. Geranyl diphosphate + Isopentenyl diphosphate <=> Diphosphate + trans,trans-Farnesyl diphosphate (R02003, EC 2.5.1.10). Catalysed by farnesyl diphosphate synthase: QF118_00065.
(3) trans,trans-Farnesyl diphosphate + Isopentenyl diphosphate => Geranylgeranyl diphosphate. Reaction R02061. No gene is listed for this step.

Further reactions:
  Acetyl-CoA <=> Acetoacetyl-CoA. 2 Acetyl-CoA <=> CoA + Acetoacetyl-CoA (R00238, EC 2.3.1.9). Catalysed by acetyl-CoA C-acetyltransferase: QF118_00285, QF118_03955, QF118_04655, QF118_08960.
  (S)-3-Hydroxy-3-methylglutaryl-CoA <=> (R)-Mevalonate. (R)-Mevalonate + CoA + 2 NAD+ <=> (S)-3-Hydroxy-3-methylglutaryl-CoA + 2 NADH + 2 H+ (R02081, EC 1.1.1.88). Catalysed by hydroxymethylglutaryl-CoA reductase: QF118_04120.
  1-Hydroxy-2-methyl-2-butenyl 4-diphosphate => Dimethylallyl diphosphate. Dimethylallyl diphosphate + 2 Oxidized ferredoxin + H2O <=> 1-Hydroxy-2-methyl-2-butenyl 4-diphosphate + 2 Reduced ferredoxin + 2 H+ (R08210, EC 1.17.7.4). Catalysed by 4-hydroxy-3-methylbut-2-en-1-yl diphosphate reductase: ispH.
  trans,trans-Farnesyl diphosphate => di-trans,poly-cis-Undecaprenyl diphosphate. trans,trans-Farnesyl diphosphate + 8 Isopentenyl diphosphate <=> di-trans,poly-cis-Undecaprenyl diphosphate + 8 Diphosphate (R06447, EC 2.5.1.31). Catalysed by undecaprenyl diphosphate synthase: QF118_12740.
  trans,trans-Farnesyl diphosphate => all-trans-Octaprenyl diphosphate. trans,trans-Farnesyl diphosphate + 5 Isopentenyl diphosphate <=> all-trans-Octaprenyl diphosphate + 5 Diphosphate (R09248, EC 2.5.1.90). Catalysed by octaprenyl-diphosphate synthase: QF118_04620.

Name of this pathway: Terpenoid backbone biosynthesis - Tropicibacter oceani
KEGG pathway try00900
Class: Metabolism > Metabolism of terpenoids and polyketides

Modules complete in this genome:
  C10-C20 isoprenoid biosynthesis, bacteria (M00364)
  C5 isoprenoid biosynthesis, non-mevalonate pathway (M00096)
